Lipoate biosynthesis in Aureimonas AU20

Genome GCF_001442755.1 (Alphaproteobacteria); 2 of 3 orthologous groups present.

- LipA, Lipoate synthase (COG0320; EC 2.8.1.8): M673_RS11025 (WP_061976112.1, 323 aa)
- LipB, Lipoate-protein ligase B (COG0321; EC 2.3.1.181): M673_RS13130 (WP_082639441.1, 253 aa)
Not found in this genome: LplA (COG0095)
